Carubv10014526m.g targets
Capsella rubella, PlantRegMap

Method: promoter scan with the factor's binding motif, no further support

Genes with the motif in their promoter (281):
Carubv10000060m.g, Carubv10000097m.g, Carubv10000113m.g, Carubv10000306m.g, Carubv10000376m.g, Carubv10000397m.g, Carubv10000493m.g, Carubv10000540m.g, Carubv10000582m.g, Carubv10000942m.g, Carubv10000965m.g, Carubv10000981m.g, Carubv10001050m.g, Carubv10001052m.g, Carubv10001145m.g, Carubv10001194m.g, Carubv10001212m.g, Carubv10001257m.g, Carubv10001340m.g, Carubv10001379m.g, Carubv10001421m.g, Carubv10001472m.g, Carubv10001480m.g, Carubv10001482m.g, Carubv10001539m.g,
Carubv10001628m.g, Carubv10001658m.g, Carubv10001692m.g, Carubv10001836m.g, Carubv10001915m.g, Carubv10002112m.g, Carubv10002127m.g, Carubv10002193m.g, Carubv10002280m.g, Carubv10002305m.g, Carubv10002461m.g, Carubv10002648m.g, Carubv10002796m.g, Carubv10002906m.g, Carubv10002944m.g, Carubv10003022m.g, Carubv10003092m.g, Carubv10003130m.g, Carubv10003219m.g, Carubv10003228m.g, Carubv10003242m.g, Carubv10003559m.g, Carubv10003591m.g, Carubv10003627m.g, Carubv10003669m.g,
Carubv10003671m.g, Carubv10003894m.g, Carubv10003899m.g, Carubv10003958m.g, Carubv10004011m.g, Carubv10004388m.g, Carubv10004597m.g, Carubv10004708m.g, Carubv10004798m.g, Carubv10004845m.g, Carubv10005148m.g, Carubv10005204m.g, Carubv10005636m.g, Carubv10005707m.g, Carubv10005978m.g, Carubv10006093m.g, Carubv10006201m.g, Carubv10006300m.g, Carubv10006504m.g, Carubv10006587m.g, Carubv10006783m.g, Carubv10006971m.g, Carubv10007465m.g, Carubv10007494m.g, Carubv10007615m.g,
Carubv10007644m.g, Carubv10007684m.g, Carubv10007685m.g, Carubv10007704m.g, Carubv10007711m.g, Carubv10008150m.g, Carubv10008175m.g, Carubv10008342m.g, Carubv10008392m.g, Carubv10008630m.g, Carubv10008631m.g, Carubv10008705m.g, Carubv10008908m.g, Carubv10009111m.g, Carubv10009115m.g, Carubv10009286m.g, Carubv10009388m.g, Carubv10009423m.g, Carubv10009580m.g, Carubv10009911m.g, Carubv10010080m.g, Carubv10010096m.g, Carubv10010113m.g, Carubv10010231m.g, Carubv10010574m.g,
Carubv10010767m.g, Carubv10010817m.g, Carubv10011294m.g, Carubv10011476m.g, Carubv10011649m.g, Carubv10011670m.g, Carubv10011746m.g, Carubv10011855m.g, Carubv10012132m.g, Carubv10012168m.g, Carubv10012243m.g, Carubv10012293m.g, Carubv10012408m.g, Carubv10012413m.g, Carubv10012513m.g, Carubv10012629m.g, Carubv10012696m.g, Carubv10013058m.g, Carubv10013554m.g, Carubv10013748m.g, Carubv10013802m.g, Carubv10013819m.g, Carubv10013828m.g, Carubv10013993m.g, Carubv10014033m.g,
Carubv10014052m.g, Carubv10014210m.g, Carubv10014322m.g, Carubv10014344m.g, Carubv10014394m.g, Carubv10014412m.g, Carubv10014558m.g, Carubv10014572m.g, Carubv10014610m.g, Carubv10014660m.g, Carubv10014815m.g, Carubv10015009m.g, Carubv10015066m.g, Carubv10015093m.g, Carubv10015106m.g, Carubv10015114m.g, Carubv10015159m.g, Carubv10015254m.g, Carubv10015372m.g, Carubv10015397m.g, Carubv10015453m.g, Carubv10015490m.g, Carubv10015497m.g, Carubv10015636m.g, Carubv10015652m.g,
Carubv10015713m.g, Carubv10015735m.g, Carubv10015819m.g, Carubv10016016m.g, Carubv10016062m.g, Carubv10016071m.g, Carubv10016107m.g, Carubv10016213m.g, Carubv10016390m.g, Carubv10016468m.g, Carubv10016513m.g, Carubv10016514m.g, Carubv10016565m.g, Carubv10016868m.g, Carubv10016892m.g, Carubv10016983m.g, Carubv10017061m.g, Carubv10017125m.g, Carubv10017136m.g, Carubv10017320m.g, Carubv10017399m.g, Carubv10017418m.g, Carubv10017465m.g, Carubv10017529m.g, Carubv10017649m.g,
Carubv10018016m.g, Carubv10018309m.g, Carubv10018326m.g, Carubv10018343m.g, Carubv10018369m.g, Carubv10018435m.g, Carubv10018483m.g, Carubv10018570m.g, Carubv10018618m.g, Carubv10018702m.g, Carubv10018710m.g, Carubv10018744m.g, Carubv10018919m.g, Carubv10018989m.g, Carubv10019027m.g, Carubv10019048m.g, Carubv10019054m.g, Carubv10019060m.g, Carubv10019282m.g, Carubv10019287m.g, Carubv10019309m.g, Carubv10019442m.g, Carubv10019495m.g, Carubv10019573m.g, Carubv10020275m.g,
Carubv10020452m.g, Carubv10020487m.g, Carubv10020618m.g, Carubv10020638m.g, Carubv10021008m.g, Carubv10021024m.g, Carubv10021076m.g, Carubv10021200m.g, Carubv10021242m.g, Carubv10021369m.g, Carubv10021417m.g, Carubv10021637m.g, Carubv10021860m.g, Carubv10021925m.g, Carubv10022034m.g, Carubv10022119m.g, Carubv10022139m.g, Carubv10022426m.g, Carubv10022516m.g, Carubv10022541m.g, Carubv10022672m.g, Carubv10022765m.g, Carubv10022836m.g, Carubv10022944m.g, Carubv10022964m.g,
Carubv10023087m.g, Carubv10023223m.g, Carubv10023324m.g, Carubv10023349m.g, Carubv10023464m.g, Carubv10023578m.g, Carubv10023677m.g, Carubv10023929m.g, Carubv10023944m.g, Carubv10024097m.g, Carubv10024290m.g, Carubv10024303m.g, Carubv10024617m.g, Carubv10024656m.g, Carubv10024791m.g, Carubv10024919m.g, Carubv10025152m.g, Carubv10025229m.g, Carubv10025263m.g, Carubv10025281m.g, Carubv10025326m.g, Carubv10025482m.g, Carubv10025499m.g, Carubv10025591m.g, Carubv10025739m.g,
Carubv10025762m.g, Carubv10025773m.g, Carubv10025877m.g, Carubv10025997m.g, Carubv10026035m.g, Carubv10026095m.g, Carubv10026118m.g, Carubv10026172m.g, Carubv10026326m.g, Carubv10026499m.g, Carubv10026685m.g, Carubv10026747m.g, Carubv10026753m.g, Carubv10026758m.g, Carubv10026788m.g, Carubv10026974m.g, Carubv10027029m.g, Carubv10027096m.g, Carubv10027389m.g, Carubv10027523m.g, Carubv10027719m.g, Carubv10027762m.g, Carubv10027829m.g, Carubv10027849m.g, Carubv10027879m.g,
Carubv10028128m.g, Carubv10028364m.g, Carubv10028417m.g, Carubv10028516m.g, Carubv10028532m.g, Carubv10028569m.g
